Organism: Chryseobacterium antibioticum. Proteins placed by automatic annotation (unreviewed entries).

Sub-pathway: 5-aminolevulinate from L-glutamyl-tRNA(Glu)
Step 1 of 2: glutamyl-tRNA reductase (EC 1.2.1.70). Genes: hemA (HHL23_08860, A0A7Y0AM71)
  (S)-4-amino-5-oxopentanoate + tRNA(Glu) + NADP(+) = L-glutamyl-tRNA(Glu) + NADPH + H(+) [RHEA:12344]
Step 2 of 2: glutamate-1-semialdehyde 2,1-aminomutase (EC 5.4.3.8). Genes: hemL (HHL23_20065, A0A7Y0ARA3)
  (S)-4-amino-5-oxopentanoate = 5-aminolevulinate [RHEA:14265]

Sub-pathway: coproporphyrinogen-III from 5-aminolevulinate
Step 1 of 4: porphobilinogen synthase (EC 4.2.1.24). Genes: hemB (HHL23_11910, A0A7Y0ANJ8)
  2 5-aminolevulinate = porphobilinogen + 2 H2O + H(+) [RHEA:24064]
Step 4 of 4: uroporphyrinogen decarboxylase (EC 4.1.1.37). Genes: hemE (HHL23_08835, A0A7Y0AM50)
  uroporphyrinogen III + 4 H(+) = coproporphyrinogen III + 4 CO2 [RHEA:19865]

Sub-pathway: protoporphyrinogen-IX from coproporphyrinogen-III (AdoMet route)
Step 1 of 1: coproporphyrinogen dehydrogenase (EC 1.3.98.3). Genes: hemN (HHL23_16610, A0A7Y0FSN4)
  coproporphyrinogen III + 2 S-adenosyl-L-methionine = protoporphyrinogen IX + 2 5'-deoxyadenosine + 2 L-methionine + 2 CO2 [RHEA:15425]

Sub-pathway: protoporphyrin-IX from protoporphyrinogen-IX
Step 1 of 1. Genes: HHL23_21340 (A0A7Y0ARV1)
  protoporphyrinogen IX + 3 A = protoporphyrin IX + 3 AH2 [RHEA:62000]

Pathway: protoporphyrin-IX biosynthesis (porphyrin-containing compound metabolism) in Chryseobacterium antibioticum.
